Lysine biosynthesis in Halothece sp. PCC 7418

Genome GCF_000317635.1 (Cyanobacteriota); 9 of 12 orthologous groups present.

- MetL1, Aspartate kinase (COG0527; EC 2.7.2.4): PCC7418_RS09155 (WP_015225891.1, 592 aa)
- Asd, Aspartate-semialdehyde dehydrogenase (COG0136; EC 1.2.1.11): PCC7418_RS16665 (WP_041596306.1, 347 aa)
- DapA, 4-hydroxy-tetrahydrodipicolinate synthase (COG0329; EC 4.3.3.7): PCC7418_RS16660 (WP_015227359.1, 296 aa)
- DapB, 4-hydroxy-tetrahydrodipicolinate reductase (COG0289; EC 1.17.1.8): PCC7418_RS02545 (WP_015224610.1, 274 aa)
- AbgB, N-acetyldiaminopimelate deacetylase (COG1473; EC 3.5.1.47): PCC7418_RS16745 (WP_015227376.1, 404 aa)
- DapF, Diaminopimelate epimerase (COG0253; EC 5.1.1.7): PCC7418_RS17405 (WP_015227500.1, 282 aa)
- LysA, Diaminopimelate decarboxylase (COG0019; EC 4.1.1.20): PCC7418_RS00510 (WP_015224229.1, 394 aa), PCC7418_RS05210 (WP_015225125.1, 461 aa)
- LysX, LysW-2-aminoadipate ligase (COG0189; EC 6.3.2.43): PCC7418_RS07550 (WP_015225586.1, 301 aa), PCC7418_RS08590 (WP_015225777.1, 318 aa)
- Saccharopine reductase, EC 1.5.1.10 (COG1748): PCC7418_RS11355 (WP_041596623.1, 356 aa)
Not found in this genome: DapD (COG2171), ARO8 (COG1167), Lys2b (COG3320)
